Organism: Microvirga lotononidis. Proteins placed by automatic annotation (unreviewed entries).

Sub-pathway: (S)-malate from isocitrate
Step 2 of 2: malate synthase (EC 2.3.3.9). Genes: glcB (MicloDRAFT_00039950, I4YTY7)
  glyoxylate + acetyl-CoA + H2O = (S)-malate + CoA + H(+) [RHEA:18181]

Pathway: glyoxylate cycle (carbohydrate metabolism) in Microvirga lotononidis.
